Sodium/Proton exchangers

Organism: Schizosaccharomyces pombe
Source: Reactome R-SPO-425986; GO: sodium ion transmembrane transport (GO:0035725)

Inferred computationally, by protein orthology, from the curated human pathway; names of forms and residue numbers follow that pathway's proteins.

Evidence (PubMed): 15522866, 12845533, 11279194

Parent pathway: Metal ion SLC transporters

Steps (the source gives no order):

Reaction 1: Na+/H+ exchanger transport (at trans-golgi membrane)
Reaction: H+ [Golgi lumen] + Na+ [cytosol] → Na+ [Golgi lumen] + H+ [cytosol]
Catalyst: SLC9A7 (SPAC15A10.06) [Golgi membrane], sodium:proton antiporter activity
Evidence (PubMed): 15522866, 11279194

Reaction 2: Na+/H+ exchanger transport (at cell membrane)
Reaction: H+ [cytosol] + Na+ [extracellular region] → H+ [extracellular region] + Na+ [cytosol]
Catalyst: SLC9A1-5 [plasma membrane], sodium:proton antiporter activity
Where:
  SLC9A1-5 = any of SLC9A1 (SPAC15A10.06), SLC9A2 (SPAC15A10.06), SLC9A3 (SPAC15A10.06), SLC9A4 (SPAC15A10.06), SLC9A5 (SPAC15A10.06)
Evidence (PubMed): 2536298, 7631746, 10444453, 9933641

Reaction 3: Na+/H+ exchanger transport (at late endosome membrane)
Reaction: H+ [late endosome lumen] + Na+ [cytosol] → H+ [cytosol] + Na+ [late endosome lumen]
Catalyst: SLC9A9 (SPAC15A10.06) [late endosome membrane], sodium:proton antiporter activity
Evidence (PubMed): 15522866

Reaction 4: Na+/H+ exchanger transport (at early endosome membrane)
Reaction: Na+ [cytosol] + H+ [early endosome lumen] → Na+ [early endosome lumen] + H+ [cytosol]
Catalyst: SLC9A6,7 [early endosome membrane], sodium:proton antiporter activity
Where:
  SLC9A6,7 = any of SLC9A6 (SPAC15A10.06), SLC9A7 (SPAC15A10.06)
Evidence (PubMed): 11940519, 15522866

Members (1): SPAC15A10.06